698960.3 (emmamglass/bacterialvaginosis_interactions): Glutathione metabolism
Organism: Gardnerella greenwoodii 00703Dmash
3 reactions and 2 genes.
The model file names no subsystems; reactions are grouped by the subsystem or pathway that their identifiers have in BiGG, VMH, KEGG or MetaCyc, so a group may be only a fragment of its pathway.
The model names genes by KEGG entries, such as dat:HRM2_06250. These are probably homologs, not this organism's own genes.

1. S-adenosylmethioninamine:cadaverine 3-aminopropyltransferase (rxn12049_c), EC 2.5.1.16
   Cadaverine + S-Adenosylmethioninamine <=> Aminopropylcadaverine + H+ + 5-Methylthioadenosine  (cytosol)
   Genes: dat:HRM2_06250

2. Cytosol Aminopeptidase (rxn31689_c), EC 3.4.11.1, 3.4.11.2, 3.4.11.23
   R-S-Cysteinylglycine + H2O <=> R-S-Alanine + Glycine  (cytosol)
   Genes: gva:HMPREF0424_1149

3. L-cysteinylglycine dipeptidase (rxn32991_c), EC 3.4.11.1, 3.4.11.2, 3.4.11.23
   Cys-Gly + H2O <=> Glycine + L-Cysteine  (cytosol)
   Genes: gva:HMPREF0424_1149